One subsystem of AGORA2 Comamonas aquatica NBRC 14918, a genome-scale metabolic model of Comamonas aquatica NBRC 14918, version 2.01: 12 reactions and 11 genes.

- Gluconolactone + H2O ⇌ D-gluconate + H+ in the cytosol. D-Glucono-1,5-lactone lactonohydrolase (EC 3.1.1.17), encoded by CA2_RS07775. MetaNetX MNXR5689.
- ATP + D-gluconate → 6-Phospho-D-gluconate + ADP + H+ in the cytosol. gluconokinase (EC 2.7.1.12), encoded by CA2_RS03955. Rhea 19436; KEGG R01737; MetaNetX MNXR100390.
- 6-Phospho-D-gluconate → 2-Dehydro-3-deoxy-D-gluconate 6-phosphate + H2O in the cytosol. 6-phosphogluconate dehydratase (EC 4.2.1.12), encoded by CA2_RS03935. MetaNetX MNXR1874.
- 2-Dehydro-3-deoxy-D-gluconate 6-phosphate ⇌ Glyceraldehyde 3-phosphate + Pyruvate in the cytosol. 2-dehydro-3-deoxy-D-gluconate-6-phosphate (EC 4.1.2.14), encoded by CA2_RS03930 and CA2_RS03930. MetaNetX MNXR55318.
- Glyceraldehyde 3-phosphate + Sedoheptulose 7-phosphate ⇌ D-Erythrose 4-phosphate + D-Fructose 6-phosphate in the cytosol. Transaldolase (EC 2.2.1.2), encoded by CA2_RS07525. KEGG R01827; MetaNetX MNXR104715.
- Sedoheptulose 1,7-bisphosphate ⇌ Dihydroxyacetone phosphate + D-Erythrose 4-phosphate in the cytosol. Sedoheptulose 1,7-bisphosphate D-glyceraldehyde-3-phosphate-lyase (EC 4.1.2.13), encoded by CA2_RS09555. MetaNetX MNXR2186.
- D-Erythrose 4-phosphate + D-xylulose 5-phosphate(2-) ⇌ D-Fructose 6-phosphate + Glyceraldehyde 3-phosphate in the cytosol. Transketolase (EC 2.2.1.1), encoded by CA2_RS09580. KEGG R01830; MetaNetX MNXR104869.
- alpha-D-Ribose 5-phosphate + D-xylulose 5-phosphate(2-) ⇌ Glyceraldehyde 3-phosphate + Sedoheptulose 7-phosphate in the cytosol. Transketolase (EC 2.2.1.1), encoded by CA2_RS09580. MetaNetX MNXR104868.
- ATP + Sedoheptulose 7-phosphate → ADP + H+ + Sedoheptulose 1,7-bisphosphate in the cytosol. ATPSedoheptulose 7-phosphate 1-phosphotransferase (EC 2.7.1.11), encoded by CA2_RS00345. MetaNetX MNXR4174.
- ATP + alpha-D-Ribose 5-phosphate ⇌ AMP + H+ + 5-Phospho-alpha-D-ribose 1-diphosphate in the cytosol. Phosphoribosylpyrophosphate Synthetase (EC 2.7.6.1), encoded by CA2_RS11190. MetaNetX MNXR103215.
- alpha-D-Ribose 5-phosphate ⇌ D-ribulose 5-phosphate(2-) in the cytosol. Ribose-5-Phosphate Isomerase (EC 5.3.1.6), encoded by CA2_RS12715. MetaNetX MNXR104084.
- D-ribulose 5-phosphate(2-) ⇌ D-xylulose 5-phosphate(2-) in the cytosol. Ribulose 5-Phosphate 3-Epimerase (EC 5.1.3.1), encoded by CA2_RS12355. KEGG R01529; MetaNetX MNXR104083.

Genes: CA2_RS03930, CA2_RS03935, CA2_RS09555, CA2_RS07775, CA2_RS03955, CA2_RS00345, CA2_RS11190, CA2_RS12355, CA2_RS12715, CA2_RS07525, CA2_RS09580

Subsystem: Pentose phosphate pathway